Path2Models BMID000000140346: Sulfur metabolism
Organism: Blochmannia floridanus
14 reactions and 20 genes.
The model assigns no subsystems; reactions are grouped by the KEGG pathway of their KEGG reaction, so a group may be only a fragment of its pathway. Arrows are two-way because the pipeline did not curate directions.

1. O3-acetyl-L-serine:hydrogen-sulfide 2-amino-2-carboxyethyltransferase, EC 2.5.1.47, 2.5.1.49, 2.5.1.65, 4.2.99.8
   acetate + L-cysteine zwitterion <=> O-acetyl-L-serine zwitterion + hydrogen sulfide  (intracellular)
   Genes: Bfl508 or MetaCyc_GHF7_508_MONOMER

2. acetyl-CoA:L-serine O-acetyltransferase, EC 2.3.1.30
   CoA + O-acetyl-L-serine zwitterion <=> acetyl-CoA(4-) + L-serine  (intracellular)
   Genes: Bfl603 or MetaCyc_GHF7_603_MONOMER

3. O4-succinyl-L-homoserine:hydrogen sulfide S-(3-amino-3-carboxypropyl)transferase, EC 2.5.1.-, 2.5.1.48, 4.2.99.9
   O-succinyl-L-homoserinate(1-) + hydrogen sulfide <=> homocysteine zwitterion + succinate(2-)  (intracellular)
   Genes: Bfl598

4. hydrogen-sulfide:NADP+ oxidoreductase, EC 1.8.1.2, 1.8.2.2
   3 H2O + 3 NADP(+) + hydrogen sulfide <=> 3 H(+) + 3 NADPH + HSO(3)(-)  (intracellular)
   Genes: Bfl158 or Bfl159 or MetaCyc_GHF7_158_MONOMER or MetaCyc_GHF7_159_MONOMER

5. adenosine 3',5'-bisphosphate,sulfite:oxidized-thioredoxin oxidoreductase (3'-phosphoadenosine-5'-phosphosulfate -forming), EC 1.8.4.8
   H(+) + thioredoxin disulfide + adenosine 3',5'-bisphosphate + HSO(3)(-) <=> thioredoxin + 3'-phosphoadenosine-5'-phosphosulfate  (intracellular)
   Genes: Bfl160 or MetaCyc_GHF7_160_MONOMER

6. ATP:adenylylsulfate 3'-phosphotransferase, EC 2.7.1.25
   H(+) + 3'-phosphoadenosine-5'-phosphosulfate + ADP <=> adenosine 5'-phosphosulfate + ATP  (intracellular)
   Genes: Bfl164 or Bfl088 or MetaCyc_GHF7_164_MONOMER

7. ATP:sulfate adenylyltransferase, EC 2.7.7.4
   H(+) + ATP + sulfate <=> diphosphate(3-) + adenosine 5'-phosphosulfate  (intracellular)
   Genes: Bfl162 or Bfl163 or MetaCyc_GHF7_162_MONOMER or MetaCyc_GHF7_163_MONOMER

8. 3'-Phospho-5'-adenylyl sulfate 3'-phosphohydrolase, EC 3.1.3.7
   H2O + 3'-phosphoadenosine-5'-phosphosulfate <=> adenosine 5'-phosphosulfate + phosphate  (intracellular)
   Genes: Bfl088 or Bfl164

9. ADP:sulfate adenylyltransferase, EC 2.7.7.5
   H(+) + sulfate + ADP <=> adenosine 5'-phosphosulfate + phosphate  (intracellular)
   Genes: Bfl162 or Bfl163

10. Adenylylsulfate sulfohydrolase, EC 3.6.2.1
   H2O + adenosine 5'-phosphosulfate <=> 2 H(+) + AMP + sulfate  (intracellular)
   Genes: Bfl162 or Bfl163

11. Hydrogen-sulfide:ferredoxin oxidoreductase, EC 1.8.7.1
   8 H(+) + 3 reduced ferredoxin + HSO(3)(-) <=> 3 oxidized ferredoxin + 3 H2O + hydrogen sulfide  (intracellular)
   Genes: Bfl158 or Bfl159

12. hydrogen-sulfide:acceptor oxidoreductase, EC 1.8.99.1
   3 H2O + hydrogen sulfide + an oxidized electron acceptor <=> 6 H(+) + AH2 + HSO(3)(-)  (intracellular)
   Genes: Bfl158 or Bfl159

13. Trithionate: (acceptor) oxidoreductase, EC 1.8.99.3
   (O(3)S.S.SO(3))(2-) + H2O + 2 H2O + an oxidized electron acceptor <=> AH2 + 3 HSO(3)(-)  (intracellular)
   Genes: MetaCyc_GHF7_418_MONOMER

14. Succinyl-CoA:L-homoserine O-succinyltransferase, EC 2.3.1.46
   CoA + O-succinyl-L-homoserinate(1-) <=> L-homoserine zwitterion + succinyl-CoA(5-)  (intracellular)
   Genes: Bfl630